Nitrogen metabolism in Rhododendron simsii

Class: Energy metabolism. Proteins placed by automatic annotation (unreviewed entries).

Member: glutamate synthase (NADH) (EC 1.4.1.14). Genes: RHSIM_Rhsim09G0205100 (A0A834GH24), RHSIM_Rhsim03G0207700 (A0A834H437), RHSIM_Rhsim03G0207200 (A0A834H8A0)
  2 L-glutamate + NAD(+) = L-glutamine + 2-oxoglutarate + NADH + H(+) [RHEA:13753]
Other members. Genes: RHSIM_Rhsim03G0040000 (A0A834HIA8)
